Pathway: ABC transporters - Cotesia glomerata
KEGG pathway cglo02010
Organism: Cotesia glomerata (Eukaryotes > Animals > Insects > Hymenoptera)
Genes are placed on KEGG's reference pathway by orthology. The organism may not use every step.
Only part of this genome's gene assignments is listed here.
Class: Environmental Information Processing > Membrane transport

The ATP-binding cassette (ABC) transporters form one of the largest known protein families, and are widespread in bacteria, archaea, and eukaryotes. They couple ATP hydrolysis to active transport of a wide variety of substrates such as ions, sugars, lipids, sterols, peptides, proteins, and drugs. The structure of a prokaryotic ABC transporter usually consists of three components; typically two integral membrane proteins each having six transmembrane segments, two peripheral proteins that bind and hydrolyze ATP, and a periplasmic (or lipoprotein) substrate-binding protein. Many of the genes for the three components form operons as in fact observed in many bacterial and archaeal genomes. On the other hand, in a typical eukaryotic ABC transporter, the membrane spanning protein and the ATP-binding protein are fused, forming a multi-domain protein with the membrane-spanning domain (MSD) and the nucleotide-binding domain (NBD).

Genes
* Sur (123265704): ATP-binding cassette subfamily C (CFTR/MRP) member 9 [K05033]
* ldd (123262254): uncharacterized protein LOC123262254 isoform X1 [K05641]
* 123271169: phospholipid-transporting ATPase ABCA1-like [K05643]
* 123272636: ATP-binding cassette, subfamily A (ABC1), member 5 [K05648]
* 123262609: ATP-binding cassette, subfamily B (MDR/TAP), member 10 [K05657]
* Mdr49 (123262256): multidrug resistance protein homolog 49-like isoform X1 [K05658; EC 7.6.2.2]
* Hmt-1 (123269141): ATP-binding cassette, subfamily B (MDR/TAP), member 6 [K05661]
* ABCB7 (123259149): ATP-binding cassette, subfamily B (MDR/TAP), member 7 [K05662]
* MRP (123274200): ATP-binding cassette, subfamily C (CFTR/MRP), member 1 [K05665; EC 7.6.2.3]
* 123263641: ATP-binding cassette, subfamily C (CFTR/MRP), member 5 [K05668]
* 123266573: ATP-binding cassette sub-family C member 4-like isoform X1 [K05673]
* 123267638: probable multidrug resistance-associated protein lethal(2)03659 isoform X1 [K05673]
* 123275333: ATP-binding cassette, subfamily C (CFTR/MRP), member 10 [K05674]
* ABCD (123272037): ATP-binding cassette, subfamily D (ALD), member 2 [K05676; EC 7.6.2.4]
* Pmp70 (123261010): ATP-binding cassette, subfamily D (ALD), member 3 [K05677; EC 7.6.2.4]
* E23 (123272582): ATP-binding cassette, subfamily G (WHITE), member 2 [K05681]
* 123260436: ATP-binding cassette, subfamily G (WHITE), member 5 (sterolin 1) [K05683]
* 123260435: ATP-binding cassette, subfamily G (WHITE), member 8 (sterolin 2) [K05684]
